Organism: Oesophagostomum dentatum. Proteins placed by automatic annotation (unreviewed entries).

Sub-pathway: S-adenosylmethioninamine from S-adenosyl-L-methionine
Step 1 of 1: adenosylmethionine decarboxylase (EC 4.1.1.50). Genes: OESDEN_13562 (A0A0B1SP32), OESDEN_13913 (A0A0B1SR16)
  S-adenosyl-L-methionine + H(+) = S-adenosyl 3-(methylsulfanyl)propylamine + CO2 [RHEA:15981]

Not placed at a step:
Other members. Genes: OESDEN_22880 (A0A0B1S2N3)

Pathway: S-adenosylmethioninamine biosynthesis (amine and polyamine biosynthesis) in Oesophagostomum dentatum.
